Organism: Cupriavidus cauae. Proteins placed by automatic annotation (unreviewed entries).

Sub-pathway: 2-hydroxy-3-oxobutyl phosphate from D-ribulose 5-phosphate
Step 1 of 1: 3,4-dihydroxy-2-butanone-4-phosphate synthase (EC 4.1.99.12). Genes: ribB (F1599_20240, A0A5M8ADQ3), ribB (F1599_13890, A0A5M8ALJ5)
  D-ribulose 5-phosphate = (2S)-2-hydroxy-3-oxobutyl phosphate + formate + H(+) [RHEA:18457]

Sub-pathway: 5-amino-6-(D-ribitylamino)uracil from GTP
Step 1 of 4: GTP cyclohydrolase II (EC 3.5.4.25). Genes: ribA (F1599_14045, A0A5M8ALR7)
  GTP + 4 H2O = 2,5-diamino-6-hydroxy-4-(5-phosphoribosylamino)-pyrimidine + formate + 2 phosphate + 3 H(+) [RHEA:23704]
Step 2 of 4: diaminohydroxyphosphoribosylaminopyrimidine deaminase (EC 3.5.4.26); 5-amino-6-(5-phosphoribosylamino)uracil reductase (EC 1.1.1.193). Genes: ribD (F1599_20225, A0A5M8A9L4)
  2,5-diamino-6-hydroxy-4-(5-phosphoribosylamino)-pyrimidine + H2O + H(+) = 5-amino-6-(5-phospho-D-ribosylamino)uracil + NH4(+) [RHEA:21868]
  5-amino-6-(5-phospho-D-ribitylamino)uracil + NADP(+) = 5-amino-6-(5-phospho-D-ribosylamino)uracil + NADPH + H(+) [RHEA:17845]

Sub-pathway: riboflavin from 2-hydroxy-3-oxobutyl phosphate and 5-amino-6-(D-ribitylamino)uracil
Step 1 of 2: 6,7-dimethyl-8-ribityllumazine synthase (EC 2.5.1.78). Genes: ribH (F1599_20245, A0A5M8AAD8)
  (2S)-2-hydroxy-3-oxobutyl phosphate + 5-amino-6-(D-ribitylamino)uracil = 6,7-dimethyl-8-(1-D-ribityl)lumazine + phosphate + 2 H2O + H(+) [RHEA:26152]

Not placed at a step:
Other members. Genes: F1599_15565 (A0A5M8AH06)

Pathway: riboflavin biosynthesis (cofactor biosynthesis) in Cupriavidus cauae.
